Glycogen breakdown (glycogenolysis)

Organism: Canis familiaris
Source: Reactome R-CFA-70221; GO: glycogen catabolic process (GO:0005980)

Inferred computationally, by protein orthology, from the curated human pathway; names of forms and residue numbers follow that pathway's proteins.

PMID: 9022716, 4320262, 183599

Part of: Glycogen metabolism

Steps, following the curated links (steps without a link are placed after those that make their inputs):

(1) L-seryl-(protein) + ATP => O-phospho-L-seryl-(protein) + ADP + H(+)
2 ATP + PYGL dimer b form → 2 H+ + PYGL dimer a form + 2 ADP
Compartment: cytosol
Enzyme or catalyst: phosphorylase kinase complex (PHKL), phosphorylase kinase activity (active unit: PHKG2) (EC 2.7.11.19)
Activators (+): Ca2+
Where:
  PYGL dimer b form = complex of 2 PXLP-PYGL
  PXLP-PYGL: with N6-pyridoxal phosphate-L-lysine at 681
  PYGL dimer a form = complex of 2 phospho-PYGL
  phospho-PYGL: with O-phospho-L-serine at 15, N6-pyridoxal phosphate-L-lysine at 681
  phosphorylase kinase complex (PHKL) = complex of 4 PHKA2, 4 A0A8I3PNY6, 4 PHKB, 4 PHKG2
PMID: 13115432, 8896567, 12930917, 7847371, 5461220, 10487978, 12825073
Next: step 2, step 5

(2) glycogen-glycogenin-2 + n orthophosphate => limit dextrin-glycogenin-2 + n D-glucose 1-phosphate [PYGL]
glycogen-glycogenin-2 dimer + Pi → limit dextrin-glycogenin-2 dimer + G1P
Compartment: cytosol
Enzyme or catalyst: PYGL dimer a form, glycogen phosphorylase activity (EC 2.4.1.1)
Where:
  glycogen-glycogenin-2 dimer = complex of Mn2+, 2 glycogen-GYG2
  glycogen-GYG2: with O4'-glucosyl-L-tyrosine at 228
  limit dextrin-glycogenin-2 dimer = complex of Mn2+, 2 GYG2 {O4'-glucosyl-L-tyrosine at 196}
  G1P = alpha-D-glucose 1-phosphate(2-)
PMID: 2667896, 10949035
Next: step 3
Leads on, in another pathway, to: UTP + D-glucose 1-phosphate => pyrophosphate + UDP-glucose (in Glycogen synthesis)

(3) limit dextrin-glycogenin => ((1,6)-alpha-glucosyl)poly((1,4)-alpha-glucosyl) glycogenin
limit dextrin-glycogenin dimer → ((1,6)-alpha-glucosyl)poly((1,4)-alpha-glucosyl)GYG dimer
Compartment: cytosol
Enzyme or catalyst: AGL, 4-alpha-glucanotransferase activity (EC 2.4.1.25)
Where:
  limit dextrin-glycogenin dimer = any of limit dextrin-glycogenin-1 dimer, limit dextrin-glycogenin-2 dimer
  limit dextrin-glycogenin-1 dimer = complex of Mn2+, 2 GYG1 {O4'-glucosyl-L-tyrosine at 194}
  ((1,6)-alpha-glucosyl)poly((1,4)-alpha-glucosyl)GYG dimer = any of ((1,6)-alpha-glucosyl)poly((1,4)-alpha-glucosyl)GYG1 dimer, ((1,6)-alpha-glucosyl)poly((1,4)-alpha-glucosyl)GYG2 dimer
  ((1,6)-alpha-glucosyl)poly((1,4)-alpha-glucosyl)GYG1 dimer = complex of Mn2+, 2 ((1,6)-alpha-glucosyl)poly((1,4)-alpha-glucosyl)GYG1
  ((1,6)-alpha-glucosyl)poly((1,4)-alpha-glucosyl)GYG1: with O4'-glucosyl-L-tyrosine at 194
  ((1,6)-alpha-glucosyl)poly((1,4)-alpha-glucosyl)GYG2 dimer = complex of Mn2+, 2 ((1,6)-alpha-glucosyl)poly((1,4)-alpha-glucosyl)GYG2
  ((1,6)-alpha-glucosyl)poly((1,4)-alpha-glucosyl)GYG2: with O4'-glucosyl-L-tyrosine at 196
PMID: 2961257, 8755644
Next: step 4

(4) ((1,6)-alpha-glucosyl)poly((1,4)-alpha-glucosyl)glycogenin => poly{(1,4)-alpha-glucosyl} glycogenin + alpha-D-glucose
((1,6)-alpha-glucosyl)poly((1,4)-alpha-glucosyl)GYG dimer → Glc + poly((1,4)-alpha-glucosyl)GYG dimer
Compartment: cytosol
Enzyme or catalyst: AGL, amylo-alpha-1,6-glucosidase activity (EC 3.2.1.33)
Where:
  Glc = D-glucopyranose
  poly((1,4)-alpha-glucosyl)GYG dimer = any of poly((1,4)-alpha-glucosyl)GYG1 dimer, poly((1,4)-alpha-glucosyl)GYG2 dimer
  poly((1,4)-alpha-glucosyl)GYG1 dimer = complex of Mn2+, 2 poly((1,4)-alpha-glucosyl)GYG1
  poly((1,4)-alpha-glucosyl)GYG1: with O4'-glucosyl-L-tyrosine at 195
  poly((1,4)-alpha-glucosyl)GYG2 dimer = complex of Mn2+, 2 poly((1,4)-alpha-glucosyl)GYG2
  poly((1,4)-alpha-glucosyl)GYG2: with O4'-glucosyl-L-tyrosine at 228
PMID: 9691087, 2961257
Next: step 5

(5) ((1->4)-alpha-D-glucosyl)(n) + phosphate => ((1->4)-alpha-D-glucosyl)(n-1) + alpha-D-glucose 1-phosphate
poly((1,4)-alpha-glucosyl)GYG2 dimer + Pi → G1P + GYG2 dimer
Compartment: cytosol
Enzyme or catalyst: PYGL dimer a form, glycogen phosphorylase activity (EC 2.4.1.1)
Where:
  GYG2 dimer = complex of Mn2+, 2 GYG2
PMID: 2667896, 10949035

(6) PYGM b dimer:AMP complex => PYGM dimer, b form + 2 AMP
PYGM b dimer:AMP → PYGM dimer, b form + 2 AMP
Compartment: cytosol
Where:
  PYGM b dimer:AMP = complex of 2 AMP, 2 PXLP-PYGM
  PXLP-PYGM: with N6-pyridoxal phosphate-L-lysine at 681
  PYGM dimer, b form = complex of 2 PXLP-PYGM
PMID: 10949035
Next: step 7, step 8

(7) PYGM dimer, b form + 2 AMP => PYGM b dimer:AMP complex
PYGM dimer, b form + 2 AMP → PYGM b dimer:AMP
Compartment: cytosol
Enzyme or catalyst: PYGM dimer, b form, AMP binding
Inhibited by: ATP | G6P
Where:
  G6P = alpha-D-glucose 6-phosphate(2-)
PMID: 10949035

(8) L-seryl-(protein) + ATP => O-phospho-L-seryl-(protein) + ADP + H(+)
PYGM dimer, b form + 2 ATP → 2 H+ + PYGM dimer a form + 2 ADP
Compartment: cytosol
Enzyme or catalyst: phosphorylase kinase complex (PHKM), phosphorylase kinase activity (EC 2.7.11.19)
Activators (+): Ca2+
Where:
  PYGM dimer a form = complex of 2 phospho-PYGM
  phospho-PYGM: with O-phospho-L-serine at 15, N6-pyridoxal phosphate-L-lysine at 681
  phosphorylase kinase complex (PHKM) = complex of 4 PHKA1, 4 Ghost homologue of PHKG1, 4 A0A8I3PNY6, 4 PHKB
PMID: 13115432, 5461220, 10487978, 12825073

(9) GAA hydrolyzes lysosomal glycogen
glycogen-GYG1 dimer + 2 H2O → poly((1,4)-alpha-glucosyl)GYG1 dimer + 2 Glc
Compartment: lysosomal lumen
Enzyme or catalyst: GAA (123-?), alpha-glucosidase activity (EC 3.2.1.20)
Where:
  glycogen-GYG1 dimer = complex of Mn2+, 2 glycogen-GYG1
  glycogen-GYG1: with O4'-glucosyl-L-tyrosine at 195
PMID: 8420990, 5264799, 3049072, 21767668

(10) AKR1E2 reduces 1,5-aF to 1,5-aG
1,5-aF + H+ + NADPH → NADP+ + 1,5-aG
Compartment: cytosol
Enzyme or catalyst: AKR1E2, 1,5-anhydro-D-fructose reductase activity (EC 1.1.1.263)
Where:
  1,5-aF = 1,5-anhydro-D-fructose
  1,5-aG = 1,5-anhydro-D-glucitol
PMID: 9022716, 35534727, 15118078, 18323634, 12604216, 1514606, 9504428

Genes (12): A0A8I3PNY6, AGL, AKR1E2, GAA, GYG1, GYG2, PHKA1, PHKA2, PHKB, PHKG2, PYGL, PYGM